AMP biosynthesis via de novo pathway in Paenibacillus pinisoli

Class: Purine metabolism. Proteins placed by automatic annotation (unreviewed entries).

Sub-pathway: AMP from IMP
Step 1 of 2: adenylosuccinate synthase (EC 6.3.4.4). Genes: purA (D3P09_18535, A0A3A6PIH9), purA (D3P09_24220, A0A3A6PLQ8)
  IMP + L-aspartate + GTP = N(6)-(1,2-dicarboxyethyl)-AMP + GDP + phosphate + 2 H(+) [RHEA:15753]
Step 2 of 2: adenylosuccinate lyase (EC 4.3.2.2). Genes: D3P09_09395 (A0A3A6PK27)
  N(6)-(1,2-dicarboxyethyl)-AMP = fumarate + AMP [RHEA:16853]
  (2S)-2-[5-amino-1-(5-phospho-beta-D-ribosyl)imidazole-4-carboxamido]succinate = 5-amino-1-(5-phospho-beta-D-ribosyl)imidazole-4-carboxamide + fumarate [RHEA:23920]
